Glyoxylate and dicarboxylate metabolism - Pyrococcus horikoshii
KEGG pathway pho00630
Organism: Pyrococcus horikoshii (Prokaryotes > Archaea > Methanobacteriota > Pyrococcus)
Derived from the reference map by orthology, which does not show that the pathway is active here.
Class: Metabolism > Carbohydrate metabolism

Propanoyl-CoA metabolism, propanoyl-CoA => succinyl-CoA (module M00741, partly present):
1) Propanoyl-CoA => (S)-Methylmalonyl-CoA. Reaction R01859. No gene is listed for this step.
2) (S)-Methylmalonyl-CoA => (R)-Methylmalonyl-CoA. (R)-Methylmalonyl-CoA <=> (S)-Methylmalonyl-CoA (R02765, EC 5.1.99.1). Catalysed by methylmalonyl-CoA/ethylmalonyl-CoA epimerase: PH0272.
3) (R)-Methylmalonyl-CoA <=> Succinyl-CoA (R00833, EC 5.4.99.2). Catalysed by methylmalonyl-CoA mutase, N-terminal domain: PH1306; methylmalonyl-CoA mutase, C-terminal domain: PH0275.

Further reactions:
- Acetyl-CoA => Acetoacetyl-CoA. 2 Acetyl-CoA <=> CoA + Acetoacetyl-CoA (R00238, EC 2.3.1.9). Catalysed by acetyl-CoA C-acetyltransferase: PH0676.
- (2S)-Ethylmalonyl-CoA <=> (2R)-Ethylmalonyl-CoA (R09979, EC 5.1.99.1). Catalysed by methylmalonyl-CoA/ethylmalonyl-CoA epimerase: PH0272.
- D-Ribulose 1,5-bisphosphate => 2-Phosphoglycolate + 3-Phospho-D-glycerate. D-Ribulose 1,5-bisphosphate + Oxygen <=> 3-Phospho-D-glycerate + 2-Phosphoglycolate (R03140, EC 4.1.1.39). Catalysed by ribulose-bisphosphate carboxylase large chain: PH0939.
- 2-Phosphoglycolate => Glycolate. 2-Phosphoglycolate + H2O <=> Glycolate + Orthophosphate (R01334, EC 3.1.3.18). Catalysed by phosphoglycolate phosphatase: PH1421; phosphoglycolate phosphatase: PH1952.
- Glyoxylate + L-Glutamate => 2-Oxoglutarate + Glycine. Glycine + 2-Oxoglutarate <=> Glyoxylate + L-Glutamate (R00372, EC 2.6.1.-). Catalysed by 2-aminoadipate transaminase: PH0207; glyoxylate aminotransferase: PH1322.
- Glyoxylate => Glycine. L-Alanine + Glyoxylate <=> Pyruvate + Glycine (R00369, EC 2.6.1.-). Catalysed by 2-aminoadipate transaminase: PH0207; glyoxylate aminotransferase: PH1322.
- Glycine => L-Serine. 5,10-Methylenetetrahydrofolate + Glycine + H2O <=> Tetrahydrofolate + L-Serine (R00945, EC 2.1.2.1). Catalysed by glycine hydroxymethyltransferase: PH1654.
- Hydroxypyruvate => D-Glycerate. D-Glycerate + NAD+ <=> Hydroxypyruvate + NADH + H+ (R01388, EC 1.1.1.26). Catalysed by glyoxylate reductase: PH0520, PH0597.
- Glycine => Ammonia. Glycine + Tetrahydrofolate + NAD+ <=> 5,10-Methylenetetrahydrofolate + Ammonia + CO2 + NADH + H+ (R01221, EC 1.4.1.27). Catalysed by glycine cleavage system P protein (glycine dehydrogenase) subunit 1: PH1995; glycine cleavage system P protein (glycine dehydrogenase) subunit 2: PH1994; glycine cleavage system T protein (aminomethyltransferase): PH1146; glycine cleavage system H protein: PH1317.
- Formate <=> CO2. Formate + NAD+ <=> H+ + CO2 + NADH (R00519, EC 1.17.1.9). Catalysed by formate dehydrogenase major subunit: PH1353.
- Glycolate <=> Glyoxylate. Glycolate + NAD+ <=> Glyoxylate + NADH + H+ (R00717, EC 1.1.1.26). Catalysed by glyoxylate reductase: PH0520, PH0597.
- L-Glutamate => L-Glutamine. ATP + L-Glutamate + Ammonia <=> ADP + Orthophosphate + L-Glutamine (R00253, EC 6.3.1.2). Catalysed by glutamine synthetase: PH0359.
- D-Glycerate => 2-Phospho-D-glycerate. D-Glycerate + ATP <=> 2-Phospho-D-glycerate + ADP (R08572, EC 2.7.1.165). Catalysed by glycerate 2-kinase: PH0495.

Modules complete in this genome:
- Pentose bisphosphate pathway (nucleoside degradation), archaea, nucleoside/NMP => 3-PGA/glycerone phosphate (M00968)
